A KEGG organism pathway
Organism: Brevundimonas goettingensis (Prokaryotes > Bacteria > Alphaproteobacteria > Brevundimonas)
Projected from a reference pathway through KEGG orthologs, so not all of it need apply to this organism.

Reaction sequence 1
Step 1: UDP-glucose => UDP-glucuronate. UDP-glucose + H2O + 2 NAD+ <=> UDP-glucuronate + 2 NADH + 2 H+ (R00286, EC 1.1.1.22). Catalysed by UDPglucose 6-dehydrogenase: IFJ75_09815.
Step 2: UDP-glucuronate <=> UDP-D-galacturonate (R01385, EC 5.1.3.6). Catalysed by UDP-glucuronate 4-epimerase: IFJ75_00705.

Further reactions
5-Dehydro-4-deoxy-D-glucarate <=> 2,5-Dioxopentanoate. 5-Dehydro-4-deoxy-D-glucarate <=> 2,5-Dioxopentanoate + H2O + CO2 (R02279, EC 4.2.1.41). Catalysed by 5-dehydro-4-deoxyglucarate dehydratase: kdgD (IFJ75_05250).
2,5-Dioxopentanoate <=> 2-Oxoglutarate. 2,5-Dioxopentanoate + NADP+ + H2O <=> 2-Oxoglutarate + NADPH + H+ (R00264, EC 1.2.1.26). Catalysed by 2,5-dioxopentanoate dehydrogenase: IFJ75_11335.
L-Arabinonate <=> 2-Dehydro-3-deoxy-L-arabinonate. L-Arabinonate <=> 2-Dehydro-3-deoxy-L-arabinonate + H2O (R02522, EC 4.2.1.25). Catalysed by L-arabonate dehydrase: IFJ75_03185.

Compounds on the reference map, across all species
Pyruvate; 2-Oxoglutarate; UDP-glucose; Ascorbate; GDP-mannose; myo-Inositol; UDP-glucuronate; D-Glucuronate; D-Arabinose; D-Xylulose 5-phosphate; L-Arabinose; D-Galacturonate; 2,5-Dioxopentanoate; L-Arabinonate; D-Tagaturonate; UDP-D-galacturonate; 3-Dehydro-L-gulonate; D-Arabinono-1,4-lactone; 5-Dehydro-4-deoxy-D-glucarate; 2-Dehydro-3-deoxy-L-arabinonate; L-Gulonate; D-Glucarate; D-Arabinonate; D-Galactarate; L-Gulono-1,4-lactone; Monodehydroascorbate; L-Ribulose 5-phosphate; L-Arabinono-1,4-lactone; L-Galactono-1,4-lactone; 2-Hydroxy-3-oxopropanoate; Threonate; L-Galactose; GDP-L-galactose; D-Glucuronolactone; beta-D-Glucuronoside; 3-Dehydro-L-threonate; L-xylo-Hexulonolactone; L-Xylulose 5-phosphate; 2-Dehydro-3-deoxy-D-xylonate; 2-Dehydro-3-deoxy-D-glucarate; 1-Phospho-alpha-D-galacturonate; (4R,5S)-4,5,6-Trihydroxy-2,3-dioxohexanoate; D-Glucuronate 1-phosphate; L-Xylonate; L-Lyxonate; Dehydroascorbate; Dehydro-D-arabinono-1,4-lactone; 3-Dehydro-L-gulonate 6-phosphate; L-Gulose; L-Gulose 1-phosphate; GDP-L-gulose; beta-L-Galactose 1-phosphate; L-Galactonate; L-Ascorbate 6-phosphate; D-Galactaro-1,5-lactone; D-Galactaro-1,4-lactone; L-Galactono-1,5-lactone

This pathway is Ascorbate and aldarate metabolism - Brevundimonas goettingensis.
KEGG pathway bgoe00053
Class: Metabolism > Carbohydrate metabolism

Modules complete in this genome
UDP-GlcA/GalA biosynthesis, UDP-Glc => UDP-GlcA => UDP-GalA (M00999)

Related pathways
Citrate cycle (TCA cycle); Pentose and glucuronate interconversions; Fructose and mannose metabolism; Amino sugar and nucleotide sugar metabolism; Glyoxylate and dicarboxylate metabolism
